Organism: Aquibium oceanicum. Proteins placed by automatic annotation (unreviewed entries).

Sub-pathway: protoheme from protoporphyrin-IX
Step 1 of 1: protoporphyrin ferrochelatase (EC 4.98.1.1); coproporphyrin ferrochelatase (EC 4.99.1.9). Genes: hemH (BSQ44_21735, A0A1L3SWF7)
  heme b + 2 H(+) = protoporphyrin IX + Fe(2+) [RHEA:22584]
  Fe-coproporphyrin III + 2 H(+) = coproporphyrin III + Fe(2+) [RHEA:49572]

Pathway: protoheme biosynthesis (porphyrin-containing compound metabolism) in Aquibium oceanicum.
